One subsystem of AGORA2 Lachnospiraceae nov ERR1022303, a genome-scale metabolic model of Lachnospiraceae nov ERR1022303, version 2.01: 3 reactions and 5 genes.
Reactions are grouped by the subsystem they have in other AGORA2 strains.

reaction | equation | compartment | EC | gene rule | PMID
Alanyl Aminopeptidase (Cys-Gly) | L-cysteinylglycine + H2O -> L-cysteine + Glycine | cytoplasm | 3.4.11.1, 3.4.11.2, 3.4.11.23, 3.4.13.-, 3.4.13.18 | ERR1022303.contigs.RAST.CDS.1304 or ERR1022303.contigs.RAST.CDS.1021 or ERR1022303.contigs.RAST.CDS.1840 or ERR1022303.contigs.RAST.CDS.1827 | -
Gamma-Glutamylcysteine Synthetase | ATP + L-cysteine + L-glutamate -> ADP + gamma-L-Glutamyl-L-cysteine + H+ + phosphate | cytoplasm | 6.3.2.2 | ERR1022303.contigs.RAST.CDS.174 | -
Gamma-glutamyltransferase | L-cysteinylglycine + L-glutamate -> Reduced glutathione + H2O | cytoplasm | 2.3.2.2 | - | -

Subsystem: Glutathione metabolism